DUMP biosynthesis in Vreelandella sedimenti

Class: Pyrimidine metabolism. Proteins placed by automatic annotation (unreviewed entries).

Sub-pathway: dUMP from dCTP (dUTP route)
Step 1 of 2: dCTP deaminase (EC 3.5.4.13). Genes: dcd (HZU72_19980, A0A7Z0NBE9)
  dCTP + H2O + H(+) = dUTP + NH4(+) [RHEA:22680]
Step 2 of 2: dUTP diphosphatase (EC 3.6.1.23). Genes: dut (HZU72_09590, A0A7Z0N763)
  dUTP + H2O = dUMP + diphosphate + H(+) [RHEA:10248]
